Organism: Citrus clementina
Source: MapMan bin assignment (PLAZA 5.0)

Genes assigned to this bin (1):
- LOC18044797 (uncharacterized LOC18044797)

MapMan bin: Coenzyme metabolism > chlorophyll metabolism > chlorophyll homeostasis > regulatory factor (BCM)
Identifier: 7.13.3.1
Parent bin: Coenzyme metabolism > chlorophyll metabolism > chlorophyll homeostasis
